Fatty Acid Degradation in Mycobacterium innocens
Subsystem of 2341083.3 (emmamglass/ProbioticsAndWomensHealth), a genome-scale metabolic model of Mycobacterium innocens. It holds 11 reactions and 138 genes.
The model file names no subsystems; reactions are grouped by the subsystem or pathway that their identifiers have in BiGG, VMH, KEGG or MetaCyc, so a group may be only a fragment of its pathway.
The model names genes by KEGG entries, such as hya:HY04AAS1_1631. These are probably homologs, not this organism's own genes.

reaction | equation | compartment | EC | gene rule | PMID
rxn05871_c: primary_alcohol:NAD+ oxidoreductase | 1-Alcohol + NAD <-> RCHO + NADH + H+ | cytosol | 1.1.1.1, 1.1.1.71 | hya:HY04AAS1_1631 or pms:KNP414_05608 or esi:Exig_1536 or mkn:MKAN_03160 or mmi:MMAR_2782 or mkn:MKAN_22935 or mmi:MMAR_0405 or nfa:NFA_35620 or mkn:MKAN_11295 or mkn:MKAN_07995 or mkn:MKAN_00545 or mfj:MFLOJ_58300 or rpb:RPB_1148 or lbj:LBJ_2359 or bts:Btus_1061 or reh:H16_B0517 or pact:CA264_20025 | -
rxn15053_c: Aldehyde:NAD+ oxidoreductase | H2O + NAD + RCHO <-> Fatty acid + NADH + 2 H+ | cytosol | 1.2.1.3, 1.2.1.5 | mjd:JDM601_3733 or mkn:MKAN_20970 or mkn:MKAN_05790 or mkn:MKAN_16665 or mkn:MKAN_22845 or mkn:MKAN_09825 or mkn:MKAN_07165 or mkn:MKAN_16070 or mkn:MKAN_11260 or mkn:MKAN_07650 or bxe:Bxe_A0172 or mjd:JDM601_3806 | -
rxn31210_c: Acetyl-Coa C-Acyltransferase, Putative / 3-Ketoacyl-Coa Thiolase, Putative | 2 Acetyl-CoA <-> Acetoacetyl-CoA + CoA | cytosol | 2.3.1.9 | barc:AOA65_0022 or bpar:BN117_3110 or sjp:SJA_C1-02090 or noo:FE634_01030 or mkn:MKAN_06265 or mkn:MKAN_08155 or bsol:FSW04_01990 or amyy:YIM_20775 or reh:H16_A2148 or mkn:MKAN_12005 or bpc:BPTD_2517 or mkn:MKAN_11900 or abf:AMK58_22500 or mkn:MKAN_09280 or mkn:MKAN_11775 or ntp:CRH09_19100 or mkn:MKAN_06115 or mkn:MKAN_09630 or fre:Franean1_3389 or mkn:MKAN_16785 or fal:FRAAL4765 or mkn:MKAN_00595 | -
rxn27455_c: Long-Chain-3-Hydroxyacyl-Coa Dehydrogenase | NAD + (S)-3-Hydroxybutyryl-CoA <-> NADH + H+ + Acetoacetyl-CoA | cytosol | 1.1.1.211, 1.1.1.35 | mkn:MKAN_09625 or cbw:RR42_s3042 | -
rxn31412_c: Butanoyl-CoA:oxygen 2-oxidoreductase | FAD + Butyryl-CoA <-> Crotonyl-CoA + FADH2 | cytosol | 1.3.3.6, 1.3.8.1, 1.3.99.- | psey:GU243_03785 or reu:Reut_B3835 or mkn:MKAN_22250 or rdi:CMV14_20770 or cdo:CDOO_09020 or rpy:Y013_17320 or mkn:MKAN_16700 or mmi:MMAR_3982 or gom:D7316_04268 or rpt:Rpal_1908 or mtc:MT1719 or dit:C3V38_08715 or mkn:MKAN_15015 or bmb:BruAb1_1314 or mkn:MKAN_04600 or psee:FRP1_20730 or err:DVR09_05375 or mkn:MKAN_22350 or mxe:MYXE_09170 or mkn:MKAN_15900 or rca:Rcas_1889 or fre:Franean1_4497 or mhas:MHAS_01396 or rha:RHA1_ro10306 or mkn:MKAN_13895 or otr:OTERR_22130 or mit:OCO_02270 or mkn:MKAN_15265 or rpc:RPC_2197 or reh:H16_B0752 or gor:KTR9_2786 or mkn:MKAN_29050 or mkn:MKAN_08880 or rpa:RPA4798 or rpa:RPA1710 or mkn:MKAN_16105 or rpa:RPA1708 or rpa:RPA1709 or mkn:MKAN_04280 or mtuc:J113_21320 or dalk:DSCA_33670 or cuh:BJN34_31060 or vig:BKP57_08405 or mkn:MKAN_10000 or fnu:FN1424 or hdh:G5B40_05945 or cuh:BJN34_30970 or fal:FRAAL2621 or rpe:RPE_3823 or sje:AAV35_002160 | -
rxn34630_c: Probable Enoyl-Coa Hydratase/Isomerase | Crotonyl-CoA + H2O <-> (S)-3-Hydroxybutyryl-CoA | cytosol | 4.2.1.-, 4.2.1.17, 4.2.1.55 | mkn:MKAN_23265 or mjd:JDM601_3765 or mkn:MKAN_08170 or mkn:MKAN_11570 or mkn:MKAN_13465 or mkn:MKAN_07455 or mkn:MKAN_19500 or mkn:MKAN_19490 or mkn:MKAN_09625 or dex:HWD60_13890 or mxe:MYXE_17250 or sdf:ACG33_12435 or mkn:MKAN_08900 or mkn:MKAN_25500 or mkn:MKAN_27170 or stri:C7M71_000520 or mkn:MKAN_11935 or mabl:MMASJCM_0779 or mkn:MKAN_24845 or mkn:MKAN_10305 or rmuc:FOB66_13910 or mkn:MKAN_08175 or mkn:MKAN_09340 or mkn:MKAN_29055 or mkn:MKAN_00875 or mkn:MKAN_11740 or mkn:MKAN_18175 or mkn:MKAN_10100 or mkn:MKAN_10935 or mli:MULP_01082 or mkn:MKAN_13990 or mkn:MKAN_16625 or mkn:MKAN_16660 or mit:OCO_13830 or mkn:MKAN_09700 | -
rxn02345_c: (S)-3-Hydroxybutanoyl-CoA 3-epimerase | (S)-3-Hydroxybutyryl-CoA <-> (R)-3-Hydroxybutanoyl-CoA | cytosol | 5.1.2.3 | mkn:MKAN_09625 | -
rxn01802_c: Glutaryl-CoA:(acceptor) 2,3-oxidoreductase (decarboxylating) | FAD + H+ + Glutaryl-CoA <-> CO2 + Crotonyl-CoA + FADH2 | cytosol | 1.3.99.7 | mkn:MKAN_17765 | -
rxn31441_c: Lauroyl-CoA:(acceptor) 2,3-oxidoreductase | FADH2 + (2E)-Dodecenoyl-CoA -> FAD + Lauroyl-CoA | cytosol | 1.3.3.6, 1.3.99.-, 1.3.99.13 | psey:GU243_03785 or reu:Reut_B3835 or mkn:MKAN_22250 or rdi:CMV14_20770 or cdo:CDOO_09020 or rpy:Y013_17320 or mkn:MKAN_16700 or mmi:MMAR_3982 or gom:D7316_04268 or rpt:Rpal_1908 or mtc:MT1719 or dit:C3V38_08715 or mkn:MKAN_15015 or mkn:MKAN_04600 or psee:FRP1_20730 or err:DVR09_05375 or mkn:MKAN_22350 or mxe:MYXE_09170 or mkn:MKAN_15900 or rca:Rcas_1889 or fre:Franean1_4497 or mhas:MHAS_01396 or rha:RHA1_ro10306 or mkn:MKAN_13895 or otr:OTERR_22130 or mit:OCO_02270 or mkn:MKAN_15265 or rpc:RPC_2197 or gor:KTR9_2786 or mkn:MKAN_29050 or mkn:MKAN_08880 or rpa:RPA4798 or rpa:RPA1710 or mkn:MKAN_16105 or rpa:RPA1708 or rpa:RPA1709 or mkn:MKAN_04280 or mtuc:J113_21320 or cuh:BJN34_31060 or mkn:MKAN_10000 or hdh:G5B40_05945 or cuh:BJN34_30970 or fal:FRAAL2621 or rpe:RPE_3823 | -
rxn31439_c: Octanoyl-CoA:oxygen 2-oxidoreductase | FADH2 + (2E)-Octenoyl-CoA -> FAD + Octanoyl-CoA | cytosol | 1.3.3.6, 1.3.99.-, 1.3.99.13 | psey:GU243_03785 or reu:Reut_B3835 or mkn:MKAN_22250 or rdi:CMV14_20770 or cdo:CDOO_09020 or rpy:Y013_17320 or mkn:MKAN_16700 or mmi:MMAR_3982 or gom:D7316_04268 or rpt:Rpal_1908 or mtc:MT1719 or dit:C3V38_08715 or mkn:MKAN_15015 or mkn:MKAN_04600 or psee:FRP1_20730 or err:DVR09_05375 or mkn:MKAN_22350 or mxe:MYXE_09170 or mkn:MKAN_15900 or rca:Rcas_1889 or fre:Franean1_4497 or mhas:MHAS_01396 or rha:RHA1_ro10306 or mkn:MKAN_13895 or otr:OTERR_22130 or mit:OCO_02270 or mkn:MKAN_15265 or rpc:RPC_2197 or gor:KTR9_2786 or mkn:MKAN_29050 or mkn:MKAN_08880 or rpa:RPA4798 or rpa:RPA1710 or mkn:MKAN_16105 or rpa:RPA1708 or rpa:RPA1709 or mkn:MKAN_04280 or mtuc:J113_21320 or cuh:BJN34_31060 or mkn:MKAN_10000 or hdh:G5B40_05945 or cuh:BJN34_30970 or fal:FRAAL2621 or rpe:RPE_3823 | -
rxn31451_c: Decanoyl-CoA:(acceptor) 2,3-oxidoreductase | FADH2 + (2E)-Decenoyl-CoA -> FAD + Decanoyl-CoA | cytosol | 1.3.3.6, 1.3.99.-, 1.3.99.13 | psey:GU243_03785 or reu:Reut_B3835 or mkn:MKAN_22250 or rdi:CMV14_20770 or cdo:CDOO_09020 or rpy:Y013_17320 or mkn:MKAN_16700 or mmi:MMAR_3982 or gom:D7316_04268 or rpt:Rpal_1908 or mtc:MT1719 or dit:C3V38_08715 or mkn:MKAN_15015 or mkn:MKAN_04600 or psee:FRP1_20730 or err:DVR09_05375 or mkn:MKAN_22350 or mxe:MYXE_09170 or mkn:MKAN_15900 or rca:Rcas_1889 or fre:Franean1_4497 or mhas:MHAS_01396 or rha:RHA1_ro10306 or mkn:MKAN_13895 or otr:OTERR_22130 or mit:OCO_02270 or mkn:MKAN_15265 or rpc:RPC_2197 or gor:KTR9_2786 or mkn:MKAN_29050 or mkn:MKAN_08880 or rpa:RPA4798 or rpa:RPA1710 or mkn:MKAN_16105 or rpa:RPA1708 or rpa:RPA1709 or mkn:MKAN_04280 or mtuc:J113_21320 or cuh:BJN34_31060 or mkn:MKAN_10000 or hdh:G5B40_05945 or cuh:BJN34_30970 or fal:FRAAL2621 or rpe:RPE_3823 | -